EMBL GEMs Mycoplasma crocodyli MP145, a genome-scale metabolic model of Mycoplasma crocodyli MP145: subsystems with one or two reactions
The model file names no subsystems; reactions are grouped by the subsystem or pathway that their identifiers have in BiGG, VMH, KEGG or MetaCyc, so a group may be only a fragment of its pathway.

3PG transport
1. 3 Phospho D glycerate transport inout via proton symport
   H+ [extracellular space] + 3-Phospho-D-glycerate [extracellular space] <=> 3-Phospho-D-glycerate [cytosol] + H+ [cytosol]

Aminosugars metabolism
1. Phosphoacetylglucosamine mutase, EC 5.4.2.3
   N-Acetyl-D-glucosamine 6-phosphate <=> N-Acetyl-D-glucosamine 1-phosphate  (cytosol)

Nucleotide Metabolism
1. Adenylate kinase (Inorganic triphosphate), EC 2.7.4.3
   AMP + Inorganic triphosphate <=> ADP + Diphosphate  (cytosol)
   Genes: WP_013054706.1
2. CTP synthase  NH3, EC 6.3.4.2
   ATP + Ammonium + UTP => ADP + CTP + 2 H+ + Phosphate  (cytosol)
   Genes: WP_013054175.1

Nucleotides
1. Adenylate kinase (d form)
   DAMP + DATP <=> 2 DADP  (cytosol)
   Genes: WP_013054706.1

Citric Acid Cycle
1. Oxoglutarate dehydrogenase (dihydrolipoamide S-succinyltransferase), EC 2.3.1.61
   CoA + S Succinyldihydrolipoamide => Succinyl-CoA + Dihydrolipoamide  (cytosol)

Ubiquinone Biosynthesis
1. S-adenosylmethione:2-demthylmenaquinone methyltransferase (menaquinone 8)
   2-Demethylmenaquinone 8 + S-Adenosyl-L-methionine + H+ => S-Adenosyl-L-homocysteine + Menaquinol 8  (cytosol)

Sulfur metabolism
1. Adenosine 5'-phosphosulfate reductase;, EC 1.8.4.10
   Adenosine 5'-phosphosulfate + Reduced thioredoxin => AMP + 2 H+ + Sulfite + Oxidized thioredoxin  (cytosol)
2. Sulfite reductase (ferredoxin dependent)
   8 H+ + Sulfite + 3 Ferredoxin (reduced form 4:2) => 3 H2O + Hydrogen sulfide + 3 Ferredoxin (oxidized form 4:2)  (cytosol)

ARG transport
1. Arginine/ornithine antiporter
   Ornithine [cytosol] + L-Arginine [extracellular space] <=> L-Arginine [cytosol] + Ornithine [extracellular space]

Threonine and Lysine Metabolism
1. L-allo-threonine dehydrogenase, EC 1.1.1.381
   L-Allo-threonine + NADP+ <=> L-2-Amino-3-oxobutanoate + H+ + NADPH  (cytosol)

Aromatic Compound degradation
1. Benzoate CoA ligase, EC 6.2.1.25
   ATP + CoA + 4 H+ + Benzoate => AMP + Diphosphate + Benzoyl-CoA  (cytosol)
2. Benzoylsuccinyl-CoA thiolase
   CoA + 4 H+ + O-Succinylbenzoyl-CoA <=> Succinyl-CoA + Benzoyl-CoA  (cytosol)

Nitrogen metabolism
1. Carbamate kinase, EC 2.7.2.2
   ATP + CO2 + Ammonium <=> ADP + Carbamoyl phosphate + 2 H+  (cytosol)
   Genes: WP_013054496.1

Secondary transporters
1. 2-dehydro-3-deoxy-D-gluconate transport via proton symport, reversible
   2-Dehydro-3-deoxy-D-gluconate [extracellular space] + H+ [extracellular space] <=> 2-Dehydro-3-deoxy-D-gluconate [cytosol] + H+ [cytosol]

Purine metabolism
1. Deoxyguanosine kinase, EC 2.7.1.113, 2.7.1.145, 2.7.1.74
   ATP + Deoxyguanosine => ADP + DGMP + H+  (cytosol)
   Genes: WP_041594050.1

Glycerolipid metabolism
1. Dihydroxyacetone kinase, EC 2.7.1.29
   ATP + Dihydroxyacetone => ADP + Dihydroxyacetone phosphate + H+  (cytosol)
   Genes: WP_013054724.1

Fatty Acid Metabolism
1. Fatty acid oxidation (tetradecanoate)
   ATP + 7 CoA + 6 FAD + 6 H2O + 6 NAD+ + Tetradecanoate (n-C14:0) => 7 Acetyl-CoA + AMP + 6 FADH2 + 6 H+ + 6 NADH + Diphosphate  (cytosol)

Fatty acid synthesis
1. Fatty acid biosynthesis (n-C14:0)
   Dodecanoyl-ACP (n-C12:0ACP) + 3 H+ + Malonyl-[acyl-carrier protein] + 2 NADPH => Acyl carrier protein + CO2 + H2O + Myristoyl-ACP (n-C14:0ACP) + 2 NADP+  (cytosol)

Fructose and mannose metabolism
1. D Fructose 1 phosphate D glyceraldehyde 3 phosphate lyase, EC 4.1.2.13
   D-Fructose 1-phosphate <=> Dihydroxyacetone phosphate + D-Glyceraldehyde  (cytosol)
   Genes: WP_013054451.1
2. Mannose 1 phosphate guanylyltransferase, EC 2.7.7.13
   GTP + H+ + D-Mannose 1-phosphate => GDP-D-mannose + Diphosphate  (cytosol)
   Genes: WP_013054177.1

Phosphate and sulfur
1. FMN dependent monooxygenase  butanesulfonate
   O2 + Butanesulfonate + Flavin mononucleotide reduced => Butanal + FMN + H+ + H2O + Sulfite  (cytosol)

Membrane bioenergetics
1. FMN reductase  NADPH dependent
   FMN + H+ + NADPH => NADP+ + Flavin mononucleotide reduced  (cytosol)
   Genes: WP_013054723.1

Glycine, serine and threonine metabolism
1. Glycine-cleavage complex, EC 1.4.4.2
   Glycine + H+ + Lipoylprotein => CO2 + S Aminomethyldihydrolipoylprotein  (cytosol)

One carbon pool by folate
1. Glycine cleavage complex, EC 2.1.2.10
   5,6,7,8-Tetrahydrofolate + S Aminomethyldihydrolipoylprotein => 5,10-Methylenetetrahydrofolate + Ammonium + Dihydrolipolprotein  (cytosol)

Glutamate metabolism
1. Glutamate dehydrogenase (NADP), EC 1.4.1.4
   L-Glutamate + H2O + NADP+ <=> 2-Oxoglutarate + H+ + NADPH + Ammonium  (cytosol)

Glycogen Metabolism
1. Glycogen hydrolysis by samylases
   1124 H2O + Glycogen (n=1500 repeat units) (glc alpha 1,4/6 glc) => 750 D-Glucose + 375 Maltose  (extracellular space)
   Genes: WP_013054545.1

Channel-type facilitator
1. Potassium transport out via proton antiport
   Potassium [cytosol] + H+ [extracellular space] => H+ [cytosol] + Potassium [extracellular space]

Starch and sucrose metabolism
1. Alpha glucosidase, EC 3.2.1.20
   H2O + Maltose => 2 D-Glucose  (cytosol)
   Genes: WP_013054405.1
2. Maltose phosphorylase, EC 2.4.1.8
   Maltose + Phosphate => D-Glucose + Beta D Glucose 1 phosphate  (cytosol)
   Genes: WP_013054538.1

Amino acids and related molecules
1. L methionine R oxide reductase  trdrd
   Reduced thioredoxin + L methionine R oxide => H2O + L-Methionine + Oxidized thioredoxin  (cytosol)
   Genes: WP_013054449.1
2. L methionine R oxide  H2O2
   Hydrogen peroxide + L-Methionine => H2O + L methionine R oxide  (cytosol)
   Genes: WP_013054449.1

Carbohydrates and related molecules
1. Maltodextrin glucosidase  dextrin
   2 H2O + Dextrin => 2 D-Glucose  (cytosol)
   Genes: WP_013054405.1
2. B phosphoglucomutase, EC 5.4.2.6
   Beta D glucose 6 phosphate <=> Beta D Glucose 1 phosphate  (cytosol)
   Genes: WP_013054781.1

Vitamins and Cofactor Biosynthesis
1. 5,10-methylenetetrahydrofolate reductase (FADH2), EC 1.7.99.5
   FADH2 + H+ + 5,10-Methylenetetrahydrofolate => 5-Methyltetrahydrofolate + FAD  (cytosol)

NAD Metabolism
1. Nicotinate-mononucleotide adenylyltransferase, EC 6.3.5.1
   ATP + Deamino-NAD+ + L-Glutamine + H2O => AMP + L-Glutamate + H+ + NAD+ + Diphosphate  (cytosol)
   Genes: WP_013054391.1
2. Purine nucleoside phosphorylase, EC 2.4.2.1
   Phosphate + N Ribosylnicotinamide C11H15N2O5 <=> H+ + Nicotinamide + Alpha-D-Ribose 1-phosphate  (cytosol)
   Genes: WP_013054537.1

Nicotinate and nicotinamide metabolism
1. NAPRTase, EC 2.4.2.11
   H+ + Nicotinate + 5-Phospho-alpha-D-ribose 1-diphosphate => Nicotinate D-ribonucleotide + Diphosphate  (cytosol)
   Genes: WP_013054532.1

Histidine metabolism
1. N-Formyl-L-glutamate amidohydrolase, EC 3.5.1.68
   H2O + N-Formyl-L-glutamate => Formate + L-Glutamate + 2 H+  (cytosol)
2. Phosphoribosylpyrophosphate synthetase, EC 2.7.6.1
   ATP + Alpha-D-Ribose 5-phosphate <=> AMP + H+ + 5-Phospho-alpha-D-ribose 1-diphosphate  (cytosol)
   Genes: WP_013054618.1

Biomass and maintenance functions
1. Nucleoside-triphosphatase (ATP), EC 3.6.4.9
   ATP + H2O => ADP + H+ + Phosphate  (cytosol)
   Genes: WP_013054417.1 or WP_013054698.1 or WP_041594073.1
2. ATP maintenance requirement, EC 3.6.1.15, 3.6.1.3, 3.6.1.5
   ATP + H2O => ADP + H+ + Phosphate  (cytosol)
   Genes: none (spontaneous)

Arginine and proline metabolism
1. Ornithine carbamoyltransferase, EC 2.1.3.3
   Carbamoyl phosphate + Ornithine <=> L-Citrulline + H+ + Phosphate  (cytosol)
   Genes: WP_013054749.1

Gluconeogenesis
1. Pyruvate dehydrogenase (lipoamide), EC 1.2.4.1
   H+ + Pyruvate + Lipoamide => CO2 + S-Acetyldihydrolipoamide  (cytosol)
2. Pyruvate dehydrogenase (dihydrolipoamide) reversible, EC 2.3.1.12
   CoA + S-Acetyldihydrolipoamide <=> Acetyl-CoA + Dihydrolipoamide  (cytosol)

Amino Acid Metabolism
1. Pyridoxal-5-phosphate synthase
   Glyceraldehyde 3-phosphate + L-Glutamine + Alpha-D-Ribose 5-phosphate => L-Glutamate + H+ + 3 H2O + Phosphate + Pyridoxal 5'-phosphate  (cytosol)

Anaplerotic Reactions
1. Inorganic diphosphatase, EC 3.6.1.1
   H2O + Diphosphate => H+ + 2 Phosphate  (cytosol)
   Genes: WP_013054625.1
2. Phosphoenolpyruvate carboxykinase, EC 4.1.1.49
   ATP + Oxaloacetate => ADP + CO2 + Phosphoenolpyruvate  (cytosol)

Respiration
1. Polyphosphate kinase
   ATP + Diphosphate => ADP + Inorganic triphosphate  (cytosol)

Alanine, aspartate and glutamate metabolism
1. Serine-pyruvate aminotransferase, EC 2.6.1.51
   Pyruvate + L-Serine <=> L-Alanine + Hydroxypyruvate  (cytosol)
   Genes: WP_013054305.1

Glyoxylate and dicarboxylate metabolism
1. Serine-glyoxilate aminotransferase, EC 2.6.1.45
   Glyoxylate + L-Serine <=> Glycine + Hydroxypyruvate  (cytosol)
   Genes: WP_013054305.1

SUC transport
1. Sucrose transport in via ABC transport
   ATP [cytosol] + H2O [cytosol] + Sucrose [extracellular space] => ADP [cytosol] + H+ [cytosol] + Phosphate [cytosol] + Sucrose [cytosol]

Glycine, serine, alanine, and threonine metabolism
1. L-allo-Threonine Aldolase, EC 4.1.2.5
   L-Allo-threonine => Acetaldehyde + Glycine  (cytosol)
   Genes: WP_013054504.1
2. Threonine aldolase, EC 4.1.2.5
   L-Threonine => Acetaldehyde + Glycine  (cytosol)
   Genes: WP_013054504.1

Aminosugar metabolism
1. UDP-N-acetyl-D-glucosamine 2-epimerase (Hydrolysis), EC 5.1.3.7
   H2O + UDP-N-acetyl-D-glucosamine => N-Acetyl-D-mannosamine + H+ + UDP  (cytosol)

UREA CYCLE
1. Urease, EC 3.5.1.5
   2 H+ + H2O + Urea => CO2 + 2 Ammonium  (cytosol)